One subsystem of AGORA2 Yersinia enterocolitica subsp palearctica YE P4, a genome-scale metabolic model of Yersinia enterocolitica subsp palearctica YE P4, version 2.01: 340 reactions (part 1 of 2).

reaction | equation | compartment | EC | gene rule | PMID
2-Demethylmenaquinone 8 diffusion extracellular to periplasm | 2-Demethylmenaquinone 8 [extracellular space] <=> 2-Demethylmenaquinone 8 [periplasm] | several | - | - | -
2-Demethylmenaquinone 8 uptake via ABC transporter, periplasmatic | 2-Demethylmenaquinone 8 [periplasm] + ATP [cytosol] + H2O [cytosol] => 2-Demethylmenaquinone 8 [cytosol] + ADP [cytosol] + H+ [cytosol] + phosphate [cytosol] | several | - | - | -
L-dopa diffusion extracellular to periplasm | L-dopa [extracellular space] <=> L-dopa [periplasm] | several | - | - | -
L-Dopa/Dopamine antiport, periplasmatic | L-dopa [periplasm] + Dopamine [cytosol] <=> L-dopa [cytosol] + Dopamine [periplasm] | several | - | - | -
Dopamine diffusion extracellular to periplasm | Dopamine [extracellular space] <=> Dopamine [periplasm] | several | - | - | -
4-Aminobutanoate diffusion extracellular to periplasm | 4-Aminobutanoate [extracellular space] <=> 4-Aminobutanoate [periplasm] | several | - | - | -
4-aminobutyrate/glutamate antiport, periplasmatic | 4-Aminobutanoate [cytosol] + L-glutamate [periplasm] <=> 4-Aminobutanoate [periplasm] + L-glutamate [cytosol] | several | - | - | -
L-glutamate transport via proton symport, reversible, periplasmatic | L-glutamate [periplasm] + H+ [periplasm] <=> L-glutamate [cytosol] + H+ [cytosol] | several | - | - | -
5-Fluorouracil diffusion extracellular to periplasm | 5-Fluorouracil [extracellular space] <=> 5-Fluorouracil [periplasm] | several | - | - | -
5-Fluorouracil transport via Faciliated Diffusion, periplasmatic | 5-Fluorouracil [periplasm] <=> 5-Fluorouracil [cytosol] | several | - | - | -
acetaldehyde diffusion extracellular to periplasm | Acetaldehyde [extracellular space] <=> Acetaldehyde [periplasm] | several | - | - | -
Acetaldehyde Reversible Transport, periplasmatic | Acetaldehyde [periplasm] <=> Acetaldehyde [cytosol] | several | - | - | -
N-acetyl-D-glucosamine diffusion extracellular to periplasm | N-acetyl-D-glucosamine [extracellular space] <=> N-acetyl-D-glucosamine [periplasm] | several | - | - | -
N-Acetyl-D-glucosamine transport via PEP:Pyr PTS, periplasmatic | N-acetyl-D-glucosamine [periplasm] + Phosphoenolpyruvate [cytosol] => N-acetyl-D-glucosamine 6-phosphate(2-) [cytosol] + Pyruvate [cytosol] | several | - | - | -
N-acetylneuraminate diffusion extracellular to periplasm | N-acetylneuraminate [extracellular space] <=> N-acetylneuraminate [periplasm] | several | - | - | -
N-acetylneuraminic acid uptake via ABC transporter, periplasmatic | N-acetylneuraminate [periplasm] + ATP [cytosol] + H2O [cytosol] => N-acetylneuraminate [cytosol] + ADP [cytosol] + H+ [cytosol] + phosphate [cytosol] | several | - | - | -
acetate diffusion extracellular to periplasm | Acetate [extracellular space] <=> Acetate [periplasm] | several | - | - | -
acetate transporter, periplasmatic | Acetate [periplasm] <=> Acetate [cytosol] | several | - | - | -
Adenosylcobalamin diffusion extracellular to periplasm | Adenosylcobalamin [extracellular space] <=> Adenosylcobalamin [periplasm] | several | - | - | -
Adenosylcobalamin transport via ABC system, periplasmatic | Adenosylcobalamin [periplasm] + ATP [cytosol] + H2O [cytosol] => Adenosylcobalamin [cytosol] + ADP [cytosol] + H+ [cytosol] + phosphate [cytosol] | several | - | - | -
L-alanyl-L-aspartate diffusion extracellular to periplasm | L-alanyl-L-aspartate [extracellular space] <=> L-alanyl-L-aspartate [periplasm] | several | - | - | -
L-alanyl-L-aspartate transport via ABC system, periplasmatic | L-alanyl-L-aspartate [periplasm] + ATP [cytosol] + H2O [cytosol] => ADP [cytosol] + L-alanyl-L-aspartate [cytosol] + H+ [cytosol] + phosphate [cytosol] | several | - | - | -
L-alanyl-L-glutamine diffusion extracellular to periplasm | L-alanyl-L-glutamine [extracellular space] <=> L-alanyl-L-glutamine [periplasm] | several | - | - | -
L-alanyl-L-glutamine transport via ABC system, periplasmatic | L-alanyl-L-glutamine [periplasm] + ATP [cytosol] + H2O [cytosol] => ADP [cytosol] + L-alanyl-L-glutamine [cytosol] + H+ [cytosol] + phosphate [cytosol] | several | - | - | -
L-alanyl-L-glutamate diffusion extracellular to periplasm | L-alanyl-L-glutamate [extracellular space] <=> L-alanyl-L-glutamate [periplasm] | several | - | - | -
L-alanyl-L-glutamate transport via ABC system, periplasmatic | L-alanyl-L-glutamate [periplasm] + ATP [cytosol] + H2O [cytosol] => ADP [cytosol] + L-alanyl-L-glutamate [cytosol] + H+ [cytosol] + phosphate [cytosol] | several | - | - | -
L-alanylglycine diffusion extracellular to periplasm | L-alanylglycine [extracellular space] <=> L-alanylglycine [periplasm] | several | - | - | -
L-alanylglycine transport via ABC system, periplasmatic | L-alanylglycine [periplasm] + ATP [cytosol] + H2O [cytosol] => ADP [cytosol] + L-alanylglycine [cytosol] + H+ [cytosol] + phosphate [cytosol] | several | - | - | -
L-alanyl-L-histidine diffusion extracellular to periplasm | L-alanyl-L-histidine [extracellular space] <=> L-alanyl-L-histidine [periplasm] | several | - | - | -
L-alanyl-L-histidine transport via ABC system, periplasmatic | L-alanyl-L-histidine [periplasm] + ATP [cytosol] + H2O [cytosol] => ADP [cytosol] + L-alanyl-L-histidine [cytosol] + H+ [cytosol] + phosphate [cytosol] | several | - | - | -
L-alanyl-L-leucine diffusion extracellular to periplasm | L-alanyl-L-leucine [extracellular space] <=> L-alanyl-L-leucine [periplasm] | several | - | - | -
L-alanyl-L-leucine transport via ABC system, periplasmatic | L-alanyl-L-leucine [periplasm] + ATP [cytosol] + H2O [cytosol] => ADP [cytosol] + L-alanyl-L-leucine [cytosol] + H+ [cytosol] + phosphate [cytosol] | several | - | - | -
L-alanyl-L-threonine diffusion extracellular to periplasm | L-alanyl-L-threonine [extracellular space] <=> L-alanyl-L-threonine [periplasm] | several | - | - | -
L-alanyl-L-threonine transport via ABC system, periplasmatic | L-alanyl-L-threonine [periplasm] + ATP [cytosol] + H2O [cytosol] => ADP [cytosol] + L-alanyl-L-threonine [cytosol] + H+ [cytosol] + phosphate [cytosol] | several | - | - | -
D-alanine diffusion extracellular to periplasm | D-alanine [extracellular space] <=> D-alanine [periplasm] | several | - | - | -
D-Alanine Transport via Proton Symport, periplasmatic | D-alanine [periplasm] + H+ [periplasm] <=> D-alanine [cytosol] + H+ [cytosol] | several | - | - | -
L-alanine diffusion extracellular to periplasm | L-alanine [extracellular space] <=> L-alanine [periplasm] | several | - | - | -
Transport of Alanine via Pat4, periplasmatic | L-alanine [periplasm] <=> L-alanine [cytosol] | several | - | - | -
L-arabinose diffusion extracellular to periplasm | L-arabinose [extracellular space] <=> L-arabinose [periplasm] | several | - | - | -
L-arabinose transport via ABC system, periplasmatic | L-arabinose [periplasm] + ATP [cytosol] + H2O [cytosol] => ADP [cytosol] + L-arabinose [cytosol] + H+ [cytosol] + phosphate [cytosol] | several | 3.6.3.17 | - | -
L-arabinose transport via proton symport, periplasmatic | L-arabinose [periplasm] + H+ [periplasm] <=> L-arabinose [cytosol] + H+ [cytosol] | several | - | - | -
Arbutin diffusion extracellular to periplasm | Arbutin [extracellular space] <=> Arbutin [periplasm] | several | - | - | -
arbutin transport via PEP:Pyr PTS, periplasmatic | Arbutin [periplasm] + Phosphoenolpyruvate [cytosol] => Arbutin 6-phosphate [cytosol] + Pyruvate [cytosol] | several | - | - | -
L-arginine diffusion extracellular to periplasm | L-arginine [extracellular space] <=> L-arginine [periplasm] | several | - | - | -
Y+Lat2 Utilized Transport, periplasmatic | L-arginine [periplasm] + Ornithine [cytosol] <=> L-arginine [cytosol] + Ornithine [periplasm] | several | - | - | -
Ornithine diffusion extracellular to periplasm | Ornithine [extracellular space] <=> Ornithine [periplasm] | several | - | - | -
putrescine/ornithine antiporter, periplasmatic | Ornithine [cytosol] + Putrescine [periplasm] <=> Ornithine [periplasm] + Putrescine [cytosol] | several | - | - | -
L-aspartate diffusion extracellular to periplasm | L-aspartate [extracellular space] <=> L-aspartate [periplasm] | several | - | - | -
L-aspartate transport via ABC system, periplasmatic | L-aspartate [periplasm] + ATP [cytosol] + H2O [cytosol] => ADP [cytosol] + L-aspartate [cytosol] + H+ [cytosol] + phosphate [cytosol] | several | 3.6.3.21 | - | -
Aspartate transport via proton symport (2 H) irreversible, periplasmatic | L-aspartate [periplasm] + 2 H+ [periplasm] => L-aspartate [cytosol] + 2 H+ [cytosol] | several | - | - | -
L-asparate transport via proton symport (3 H), periplasmatic | L-aspartate [periplasm] + 3 H+ [periplasm] => L-aspartate [cytosol] + 3 H+ [cytosol] | several | - | - | -
Benzamide transport via proton symport, periplasm | Benzamide [periplasm] + H+ [periplasm] <=> Benzamide [cytosol] + H+ [cytosol] | several | - | - | -
beta-glucuronidase reaction product export Benzoate, periplasmatic | benzoate [cytosol] => benzoate [periplasm] | several | - | - | -
benzoate diffusion extracellular to periplasm | benzoate [extracellular space] <=> benzoate [periplasm] | several | - | - | -
chenodeoxycholate diffusion extracellular to periplasm | chenodeoxycholate [extracellular space] <=> chenodeoxycholate [periplasm] | several | - | - | -
calcium(2+) diffusion extracellular to periplasm | calcium(2+) [extracellular space] <=> calcium(2+) [periplasm] | several | 3.6.3.8 | - | -
Calcium transport via proton antiport, irreversible, periplasmatic | calcium(2+) [periplasm] + H+ [cytosol] => calcium(2+) [cytosol] + H+ [periplasm] | several | - | - | -
Cob(I)alamin diffusion extracellular to periplasm | Cob(I)alamin [extracellular space] <=> Cob(I)alamin [periplasm] | several | - | - | -
Cob(1)alamin transport via ABC system, periplasmatic | ATP [cytosol] + Cob(I)alamin [periplasm] + H2O [cytosol] => ADP [cytosol] + Cob(I)alamin [cytosol] + H+ [cytosol] + phosphate [cytosol] | several | 3.6.3.33 | - | -
Cob(II)alamin diffusion extracellular to periplasm | Cob(II)alamin [extracellular space] <=> Cob(II)alamin [periplasm] | several | - | - | -
Cob(II)alamin transport via ABC system, periplasmatic | ATP [cytosol] + Cob(II)alamin [periplasm] + H2O [cytosol] => ADP [cytosol] + Cob(II)alamin [cytosol] + H+ [cytosol] + phosphate [cytosol] | several | - | - | -
cadmium transport out via ABC system, periplasmatic | ATP [cytosol] + Cadmium [cytosol] + H2O [cytosol] => ADP [cytosol] + Cadmium [periplasm] + H+ [cytosol] + phosphate [cytosol] | several | - | - | -
cadmium transport out via antiport, reversible, periplasmatic | Cadmium [cytosol] + H+ [periplasm] + potassium [periplasm] <=> Cadmium [periplasm] + H+ [cytosol] + potassium [cytosol] | several | - | - | -
Cadmium diffusion extracellular to periplasm | Cadmium [extracellular space] <=> Cadmium [periplasm] | several | - | - | -
potassium transport via uniport reversible (facilitated diffusion), periplasmatic | potassium [periplasm] <=> potassium [cytosol] | several | - | - | -
potassium proton antiporter irreversible, periplasmatic | H+ [periplasm] + potassium [cytosol] => H+ [cytosol] + potassium [periplasm] | several | - | - | -
potassium diffusion extracellular to periplasm | potassium [extracellular space] <=> potassium [periplasm] | several | - | - | -
ZN2t4, periplasmatic | H+ [periplasm] + potassium [periplasm] + Zinc [cytosol] <=> H+ [cytosol] + potassium [cytosol] + Zinc [periplasm] | several | - | - | -
Zinc diffusion extracellular to periplasm | Zinc [extracellular space] <=> Zinc [periplasm] | several | - | - | -
zinc transport via ABC system, periplasmatic | ATP [cytosol] + H2O [cytosol] + Zinc [periplasm] => ADP [cytosol] + H+ [cytosol] + phosphate [cytosol] + Zinc [cytosol] | several | 3.6.3.5 | - | -
cellobiose diffusion extracellular to periplasm | cellobiose [extracellular space] <=> cellobiose [periplasm] | several | - | - | -
cellobiose transport via PEPPyr PTS, periplasmatic | cellobiose [periplasm] + Phosphoenolpyruvate [cytosol] => 6-Phospho-beta-D-glucosyl-(1,4)-D-glucose [cytosol] + Pyruvate [cytosol] | several | - | - | -
L-cysteinylglycine diffusion extracellular to periplasm | L-cysteinylglycine [extracellular space] <=> L-cysteinylglycine [periplasm] | several | - | - | -
L-cysteinylglycine transport via ABC system, periplasmatic | ATP [cytosol] + L-cysteinylglycine [periplasm] + H2O [cytosol] => ADP [cytosol] + L-cysteinylglycine [cytosol] + H+ [cytosol] + phosphate [cytosol] | several | - | - | -
Cholate diffusion extracellular to periplasm | Cholate [extracellular space] <=> Cholate [periplasm] | several | - | - | -
Citrate diffusion extracellular to periplasm | Citrate [extracellular space] <=> Citrate [periplasm] | several | - | - | -
Citrate transport via succinate antiport, periplasmatic | Citrate [periplasm] + Succinate [cytosol] <=> Citrate [cytosol] + Succinate [periplasm] | several | - | - | -
succinate transport via proton symport (2 H), periplasmatic | 2 H+ [periplasm] + Succinate [periplasm] => 2 H+ [cytosol] + Succinate [cytosol] | several | - | - | -
Succinate transport via diffusion, periplasmatic | Succinate [cytosol] <=> Succinate [periplasm] | several | - | - | -
Succintate transport via proton symport (3 H), periplasmatic | 3 H+ [periplasm] + Succinate [periplasm] => 3 H+ [cytosol] + Succinate [cytosol] | several | - | - | -
Succinate diffusion extracellular to periplasm | Succinate [extracellular space] <=> Succinate [periplasm] | several | - | - | -
iron (III) dicitrate transport via ABC system, periplasmatic | ATP [cytosol] + 2 Citrate [periplasm] + Fe3+ [periplasm] + H2O [cytosol] => ADP [cytosol] + 2 Citrate [cytosol] + Fe3+ [cytosol] + H+ [cytosol] + phosphate [cytosol] | several | - | - | -
Chloride diffusion extracellular to periplasm | Chloride [extracellular space] <=> Chloride [periplasm] | several | - | - | -
Major Facilitator(MFS) TCDB:2.A.1.14.6, periplasmatic | Chloride [periplasm] <=> Chloride [cytosol] | several | - | - | -
carbon dioxide diffusion extracellular to periplasm | CO2 [extracellular space] <=> CO2 [periplasm] | several | - | - | -
CO2 Transporter via Diffusion, periplasmatic | CO2 [periplasm] <=> CO2 [cytosol] | several | - | - | -
Co2+ diffusion extracellular to periplasm | Co2+ [extracellular space] <=> Co2+ [periplasm] | several | - | - | -
cobalt transport in/out via permease (no H+), periplasmatic | Co2+ [cytosol] <=> Co2+ [periplasm] | several | - | - | -
cytosine diffusion extracellular to periplasm | cytosine [extracellular space] <=> cytosine [periplasm] | several | - | - | -
cytosine transport in via proton symport, periplasmatic | cytosine [periplasm] + H+ [periplasm] => cytosine [cytosol] + H+ [cytosol] | several | - | - | -
Cu2+ diffusion extracellular to periplasm | Cu2+ [extracellular space] <=> Cu2+ [periplasm] | several | - | - | -
Copper transport via ABC system, periplasmatic | ATP [cytosol] + Cu2+ [periplasm] + H2O [cytosol] => ADP [cytosol] + Cu2+ [cytosol] + H+ [cytosol] + phosphate [cytosol] | several | - | - | -
Copper export via ATPase, periplasmatic | ATP [cytosol] + Cu2+ [cytosol] + H2O [cytosol] => ADP [cytosol] + Cu2+ [periplasm] + H+ [cytosol] + phosphate [cytosol] | several | - | - | -
deoxycholic acid diffusion extracellular to periplasm | deoxycholic acid [extracellular space] <=> deoxycholic acid [periplasm] | several | - | - | -
Gemcitabine diffusion extracellular to periplasm | Gemcitabine [extracellular space] <=> Gemcitabine [periplasm] | several | - | - | -
Cytidine Deaminase (Gemcitabine), periplasmatic | Gemcitabine + H2O + H+ => 2,2-Difluorodeoxyuridine + Ammonium | periplasm | - | - | -
2,2-Difluorodeoxyuridine diffusion extracellular to periplasm | 2,2-Difluorodeoxyuridine [extracellular space] <=> 2,2-Difluorodeoxyuridine [periplasm] | several | - | - | -
glycochenodeoxycholate diffusion extracellular to periplasm | glycochenodeoxycholate [extracellular space] <=> glycochenodeoxycholate [periplasm] | several | - | - | -
Dimethyl sulfoxide diffusion extracellular to periplasm | Dimethyl sulfoxide [extracellular space] <=> Dimethyl sulfoxide [periplasm] | several | - | - | -
Dimethyl sulfide diffusion extracellular to periplasm | Dimethyl sulfide [extracellular space] <=> Dimethyl sulfide [periplasm] | several | - | - | -
2-deoxy-D-ribose diffusion extracellular to periplasm | 2-deoxy-D-ribose [extracellular space] <=> 2-deoxy-D-ribose [periplasm] | several | - | - | -
Deoxyribose transport via ABC system, periplasmatic | ATP [cytosol] + 2-deoxy-D-ribose [periplasm] + H2O [cytosol] => ADP [cytosol] + 2-deoxy-D-ribose [cytosol] + H+ [cytosol] + phosphate [cytosol] | several | - | - | -
ethanol diffusion extracellular to periplasm | Ethanol [extracellular space] <=> Ethanol [periplasm] | several | - | - | -
ethanol reversible transport via proton symport, periplasmatic | Ethanol [periplasm] + H+ [periplasm] <=> Ethanol [cytosol] + H+ [cytosol] | several | - | - | -
5-Fluorocytosine diffusion extracellular to periplasm | 5-Fluorocytosine [extracellular space] <=> 5-Fluorocytosine [periplasm] | several | - | - | -
5-fluorocytosine transport via Faciliated Diffusion, periplasmatic | 5-Fluorocytosine [periplasm] <=> 5-Fluorocytosine [cytosol] | several | - | - | -
Fe2+ diffusion extracellular to periplasm | Fe2+ [extracellular space] <=> Fe2+ [periplasm] | several | - | - | -
iron (II) transport via ABC system, periplasmatic | ATP [cytosol] + Fe2+ [periplasm] + H2O [cytosol] => ADP [cytosol] + Fe2+ [cytosol] + H+ [cytosol] + phosphate [cytosol] | several | - | - | -
Fe3+ diffusion extracellular to periplasm | Fe3+ [extracellular space] <=> Fe3+ [periplasm] | several | - | - | -
iron (III) transport via ABC system, periplasmatic | ATP [cytosol] + Fe3+ [periplasm] + H2O [cytosol] => ADP [cytosol] + Fe3+ [cytosol] + H+ [cytosol] + phosphate [cytosol] | several | 3.6.3.30 | - | -
iron III transport, periplasmatic | Fe3+ [periplasm] => Fe3+ [cytosol] | several | - | - | -
Ferrichrome diffusion extracellular to periplasm | Ferrichrome [extracellular space] <=> Ferrichrome [periplasm] | several | - | - | -
Ferrichrome transport via ABC module, periplasmatic | ATP [cytosol] + Ferrichrome [periplasm] + H2O [cytosol] => ADP [cytosol] + Ferrichrome [cytosol] + H+ [cytosol] + phosphate [cytosol] | several | 3.6.3.34 | - | -
Formate diffusion extracellular to periplasm | Formate [extracellular space] <=> Formate [periplasm] | several | - | - | -
formate transport in via proton symport, periplasmatic | Formate [periplasm] + H+ [periplasm] <=> Formate [cytosol] + H+ [cytosol] | several | - | - | -
D-Fructose diffusion extracellular to periplasm | D-Fructose [extracellular space] <=> D-Fructose [periplasm] | several | - | - | -
D-fructose transport via PEP:Pyr PTS, periplasmatic | D-Fructose [periplasm] + Phosphoenolpyruvate [cytosol] => D-Fructose 1-phosphate [cytosol] + Pyruvate [cytosol] | several | - | - | -
Transport of D-Fructose via Uniport, periplasmatic | D-Fructose [periplasm] <=> D-Fructose [cytosol] | several | - | - | -
Fumarate diffusion extracellular to periplasm | Fumarate [extracellular space] <=> Fumarate [periplasm] | several | - | - | -
Fumarate transport via proton symport (2 H), periplasmatic | Fumarate [periplasm] + 2 H+ [periplasm] => Fumarate [cytosol] + 2 H+ [cytosol] | several | - | - | -
Fumarate transport via diffusion, periplasmatic | Fumarate [cytosol] <=> Fumarate [periplasm] | several | - | - | -
galactitol diffusion extracellular to periplasm | galactitol [extracellular space] <=> galactitol [periplasm] | several | - | - | -
Galactitol transport via PEP:Pyr PTS, periplasmatic | galactitol [periplasm] + Phosphoenolpyruvate [cytosol] => Galactitol 1-phosphate [cytosol] + Pyruvate [cytosol] | several | - | - | -
galacturonate transport in via proton symport, periplasmatic | D-Galacturonate [cytosol] + H+ [cytosol] <=> D-Galacturonate [periplasm] + H+ [periplasm] | several | - | - | -
D-Galacturonate diffusion extracellular to periplasm | D-Galacturonate [extracellular space] <=> D-Galacturonate [periplasm] | several | - | - | -
D-Galactose diffusion extracellular to periplasm | D-Galactose [extracellular space] <=> D-Galactose [periplasm] | several | - | - | -
D-galactose transport via ABC system, periplasmatic | ATP [cytosol] + D-Galactose [periplasm] + H2O [cytosol] => ADP [cytosol] + D-Galactose [cytosol] + H+ [cytosol] + phosphate [cytosol] | several | 3.6.3.17 | - | -
D-Galactose Transport via Proton Symport, periplasmatic | D-Galactose [periplasm] + 2 H+ [periplasm] <=> D-Galactose [cytosol] + 2 H+ [cytosol] | several | - | - | -
D-Glucosamine diffusion extracellular to periplasm | D-Glucosamine [extracellular space] <=> D-Glucosamine [periplasm] | several | - | - | -
D-glucosamine transport via PEP:Pyr PTS, periplasmatic | D-Glucosamine [periplasm] + Phosphoenolpyruvate [cytosol] => D-Glucosamine 6-phosphate [cytosol] + Pyruvate [cytosol] | several | - | - | -
glycolaldehyde diffusion extracellular to periplasm | glycolaldehyde [extracellular space] <=> glycolaldehyde [periplasm] | several | - | - | -
Glycoaldehydye reversible transport, periplasmatic | glycolaldehyde [periplasm] <=> glycolaldehyde [cytosol] | several | - | - | -
Glycocholate diffusion extracellular to periplasm | glycocholate [extracellular space] <=> glycocholate [periplasm] | several | - | - | -
D-gluconate diffusion extracellular to periplasm | D-gluconate [extracellular space] <=> D-gluconate [periplasm] | several | - | - | -
D-gluconate transport via proton symport, reversible, periplasmatic | D-gluconate [periplasm] + H+ [periplasm] <=> D-gluconate [cytosol] + H+ [cytosol] | several | - | - | -
D-glucuronate diffusion extracellular to periplasm | D-glucuronate [extracellular space] <=> D-glucuronate [periplasm] | several | - | - | -
glucuronate transport in via proton symport, periplasmatic | D-glucuronate [periplasm] + H+ [periplasm] <=> D-glucuronate [cytosol] + H+ [cytosol] | several | - | - | -
D-glucose diffusion extracellular to periplasm | D-glucose [extracellular space] <=> D-glucose [periplasm] | several | - | - | -
D-glucose transport via ABC system, periplasmatic | ATP [cytosol] + D-glucose [periplasm] + H2O [cytosol] => ADP [cytosol] + D-glucose [cytosol] + H+ [cytosol] + phosphate [cytosol] | several | 3.6.3.17 | - | -
D-glucose transport via PEP:Pyr PTS, periplasmatic | D-glucose [periplasm] + Phosphoenolpyruvate [cytosol] => D-Glucose 6-phosphate [cytosol] + Pyruvate [cytosol] | several | - | - | -
L-glutamine diffusion extracellular to periplasm | L-glutamine [extracellular space] <=> L-glutamine [periplasm] | several | - | - | -
L-glutamate diffusion extracellular to periplasm | L-glutamate [extracellular space] <=> L-glutamate [periplasm] | several | - | - | -
L-glutamate transport via ABC system, periplasmatic | ATP [cytosol] + L-glutamate [periplasm] + H2O [cytosol] => ADP [cytosol] + L-glutamate [cytosol] + H+ [cytosol] + phosphate [cytosol] | several | 3.6.3.21 | - | -
Major Facilitator (Mfs) Tcdb:2.A.18.6.3, periplasmatic | L-glutamate [periplasm] + Sodium [periplasm] => L-glutamate [cytosol] + Sodium [cytosol] | several | - | - | -
Glycyl-L-asparagine diffusion extracellular to periplasm | Glycyl-L-asparagine [extracellular space] <=> Glycyl-L-asparagine [periplasm] | several | - | - | -
Glycyl-L-asparagine transport via ABC system, periplasmatic | ATP [cytosol] + Glycyl-L-asparagine [periplasm] + H2O [cytosol] => ADP [cytosol] + Glycyl-L-asparagine [cytosol] + H+ [cytosol] + phosphate [cytosol] | several | - | - | -
Glycyl-L-aspartate diffusion extracellular to periplasm | Glycyl-L-aspartate [extracellular space] <=> Glycyl-L-aspartate [periplasm] | several | - | - | -
Glycyl-L-aspartate transport via ABC system, periplasmatic | ATP [cytosol] + Glycyl-L-aspartate [periplasm] + H2O [cytosol] => ADP [cytosol] + Glycyl-L-aspartate [cytosol] + H+ [cytosol] + phosphate [cytosol] | several | - | - | -
glycine betaine diffusion extracellular to periplasm | glycine betaine [extracellular space] <=> glycine betaine [periplasm] | several | - | - | -
Glycine betaine transport via ABC system, periplasmatic | ATP [cytosol] + glycine betaine [periplasm] + H2O [cytosol] => ADP [cytosol] + glycine betaine [cytosol] + H+ [cytosol] + phosphate [cytosol] | several | - | - | -
Glycerol 3-phosphate diffusion extracellular to periplasm | Glycerol 3-phosphate [extracellular space] <=> Glycerol 3-phosphate [periplasm] | several | - | - | -
sn-Glycerol 3-phosphate transport via ABC system, periplasmatic | ATP [cytosol] + Glycerol 3-phosphate [periplasm] + H2O [cytosol] => ADP [cytosol] + Glycerol 3-phosphate [cytosol] + H+ [cytosol] + phosphate [cytosol] | several | 3.6.3.20 | - | -
glycerol-3-phosphate transport in via proton symport irreversible, periplasmatic | Glycerol 3-phosphate [periplasm] + H+ [periplasm] => Glycerol 3-phosphate [cytosol] + H+ [cytosol] | several | - | - | -
Gly-Cys diffusion extracellular to periplasm | Gly-Cys [extracellular space] <=> Gly-Cys [periplasm] | several | - | - | -
Gly-Cys ABC transporter, periplasmatic | ATP [cytosol] + Gly-Cys [periplasm] + H2O [cytosol] => ADP [cytosol] + Gly-Cys [cytosol] + H+ [cytosol] + phosphate [cytosol] | several | - | - | -
Glycerol diffusion extracellular to periplasm | Glycerol [extracellular space] <=> Glycerol [periplasm] | several | - | - | -
Glycerol Transport via Channel, periplasmatic | Glycerol [cytosol] <=> Glycerol [periplasm] | several | - | - | -
Glycyl-L-glutamine diffusion extracellular to periplasm | Glycyl-L-glutamine [extracellular space] <=> Glycyl-L-glutamine [periplasm] | several | - | - | -
Glycyl-L-glutamine transport via ABC system, periplasmatic | ATP [cytosol] + Glycyl-L-glutamine [periplasm] + H2O [cytosol] => ADP [cytosol] + Glycyl-L-glutamine [cytosol] + H+ [cytosol] + phosphate [cytosol] | several | - | - | -
Glycyl-L-glutamate diffusion extracellular to periplasm | Glycyl-L-glutamate [extracellular space] <=> Glycyl-L-glutamate [periplasm] | several | - | - | -
Glycyl-L-glutamate transport via ABC system, periplasmatic | ATP [cytosol] + Glycyl-L-glutamate [periplasm] + H2O [cytosol] => ADP [cytosol] + Glycyl-L-glutamate [cytosol] + H+ [cytosol] + phosphate [cytosol] | several | - | - | -
Glycylleucine diffusion extracellular to periplasm | Glycylleucine [extracellular space] <=> Glycylleucine [periplasm] | several | - | - | -
Transport of Glycylleucine by the Apical Pept1 Amino Acid Transporters, periplasmatic | Glycylleucine [periplasm] + H+ [periplasm] => Glycylleucine [cytosol] + H+ [cytosol] | several | - | - | -
Glycyl-L-methionine diffusion extracellular to periplasm | Glycyl-L-methionine [extracellular space] <=> Glycyl-L-methionine [periplasm] | several | - | - | -
Glycyl-L-methionine transport via ABC system, periplasmatic | ATP [cytosol] + Glycyl-L-methionine [periplasm] + H2O [cytosol] => ADP [cytosol] + Glycyl-L-methionine [cytosol] + H+ [cytosol] + phosphate [cytosol] | several | - | - | -
Glycylphenylalanine diffusion extracellular to periplasm | Glycylphenylalanine [extracellular space] <=> Glycylphenylalanine [periplasm] | several | - | - | -
Glycyl-L-phenylalanine transport via ABC system, periplasmatic | ATP [cytosol] + Glycylphenylalanine [periplasm] + H2O [cytosol] => ADP [cytosol] + Glycylphenylalanine [cytosol] + H+ [cytosol] + phosphate [cytosol] | several | - | - | -

Subsystem: Transport, periplasmatic